# One carbon pool by folate - Oryzomicrobium terrae
KEGG pathway otr00670
Organism: Oryzomicrobium terrae (Prokaryotes > Bacteria > Betaproteobacteria > Oryzomicrobium)
Derived from the reference map by orthology, which does not show that the pathway is active here.
Only part of this genome's gene assignments is listed here.
Class: Metabolism > Metabolism of cofactors and vitamins

C1-unit interconversion, prokaryotes (module M00140, partly present):
(1) Tetrahydrofolate <=> 5,10-Methylenetetrahydrofolate. 5,10-Methylenetetrahydrofolate + Glycine + H2O <=> Tetrahydrofolate + L-Serine (R00945, EC 2.1.2.1). Catalysed by glycine hydroxymethyltransferase: glyA (OTERR_04880), glyA (OTERR_10550).
(2) 5,10-Methylenetetrahydrofolate <=> 5,10-Methenyltetrahydrofolate. 5,10-Methylenetetrahydrofolate + NADP+ <=> 5,10-Methenyltetrahydrofolate + NADPH (R01220, EC 1.5.1.5). Catalysed by methylenetetrahydrofolate dehydrogenase (NADP+) / methenyltetrahydrofolate cyclohydrolase: folD (OTERR_25640).
(3) 5,10-Methenyltetrahydrofolate <=> 10-Formyltetrahydrofolate. 5,10-Methenyltetrahydrofolate + H2O <=> 10-Formyltetrahydrofolate + H+ (R01655, EC 3.5.4.9). Catalysed by methylenetetrahydrofolate dehydrogenase (NADP+) / methenyltetrahydrofolate cyclohydrolase: folD.
(4) 10-Formyltetrahydrofolate <=> Tetrahydrofolate. Reaction R00943.

Methionine degradation (module M00035, partly present):
(1) L-Methionine => S-Adenosyl-L-methionine. Orthophosphate + Diphosphate + S-Adenosyl-L-methionine <=> ATP + L-Methionine + H2O (R00177, EC 2.5.1.6). Catalysed by S-adenosylmethionine synthetase: metK (OTERR_02900).
(2) S-Adenosyl-L-methionine => S-Adenosyl-L-homocysteine. S-Adenosyl-L-methionine + DNA cytosine <=> S-Adenosyl-L-homocysteine + 5-Methylcytosine in DNA (R04858, EC 2.1.1.37). Catalysed by DNA (cytosine-5)-methyltransferase 1: OTERR_12790, dcm (OTERR_13100), dcm (OTERR_13680).
(3) S-Adenosyl-L-homocysteine => L-Homocysteine. S-Adenosyl-L-homocysteine + H2O <=> Adenosine + L-Homocysteine (R00192, EC 3.13.2.1). Catalysed by adenosylhomocysteinase: ahcY (OTERR_02880).
(4) L-Serine + L-Homocysteine => L-Cystathionine. Reaction R01290.

Further reactions:
- 5-Methyltetrahydrofolate <=> Tetrahydrofolate. 5-Methyltetrahydrofolate + L-Homocysteine <=> Tetrahydrofolate + L-Methionine (R00946, EC 2.1.1.13). Catalysed by 5-methyltetrahydrofolate--homocysteine methyltransferase: metH (OTERR_00890).
- 5,10-Methylenetetrahydrofolate <=> Dihydrofolate. dUMP + 5,10-Methylenetetrahydrofolate <=> Dihydrofolate + dTMP (R02101, EC 2.1.1.45). Catalysed by thymidylate synthase: thyA (OTERR_26970).
- Dihydrofolate <=> Tetrahydrofolate. Tetrahydrofolate + NAD+ <=> Dihydrofolate + NADH + H+ (R00936, EC 1.5.1.3). Catalysed by dihydrofolate reductase: dfrA (OTERR_26990).
- Dihydrofolate <=> Tetrahydrofolate. Tetrahydrofolate + NADP+ <=> Dihydrofolate + NADPH + H+ (R00939, EC 1.5.1.3). Catalysed by dihydrofolate reductase: dfrA.
- 5,10-Methylenetetrahydrofolate => 5-Methyltetrahydrofolate. 5-Methyltetrahydrofolate + NAD+ <=> 5,10-Methylenetetrahydrofolate + NADH + H+ (R07168, EC 1.5.1.54). Catalysed by methylenetetrahydrofolate reductase (NADH): metF (OTERR_02850).
- 5,10-Methenyltetrahydrofolate => Tetrahydrofolate. 5'-Phosphoribosylglycinamide + 5,10-Methenyltetrahydrofolate + H2O <=> 5'-Phosphoribosyl-N-formylglycinamide + Tetrahydrofolate (R04326, EC 2.1.2.2). Catalysed by phosphoribosylglycinamide formyltransferase 1: purN (OTERR_23480).
- 10-Formyltetrahydrofolate => Tetrahydrofolate. 10-Formyltetrahydrofolate + H2O <=> Formate + Tetrahydrofolate (R00944, EC 3.5.1.10). Catalysed by formyltetrahydrofolate deformylase: purU (OTERR_00630).
- 10-Formyltetrahydrofolate <=> Tetrahydrofolate. 10-Formyltetrahydrofolate + 5'-Phosphoribosylglycinamide <=> Tetrahydrofolate + 5'-Phosphoribosyl-N-formylglycinamide (R04325, EC 2.1.2.2). Catalysed by phosphoribosylglycinamide formyltransferase 1: purN.
- 10-Formyltetrahydrofolate <=> Tetrahydrofolate. 10-Formyltetrahydrofolate + 1-(5'-Phosphoribosyl)-5-amino-4-imidazolecarboxamide <=> Tetrahydrofolate + 1-(5'-Phosphoribosyl)-5-formamido-4-imidazolecarboxamide (R04560, EC 2.1.2.3). Catalysed by phosphoribosylaminoimidazolecarboxamide formyltransferase / IMP cyclohydrolase: purH (OTERR_05690).
- Folate => Tetrahydrofolate. Tetrahydrofolate + 2 NAD+ <=> Folate + 2 NADH + 2 H+ (R00937, EC 1.5.1.3). Catalysed by dihydrofolate reductase: dfrA.
- Folate => Tetrahydrofolate. Tetrahydrofolate + 2 NADP+ <=> Folate + 2 NADPH + 2 H+ (R00940, EC 1.5.1.3). Catalysed by dihydrofolate reductase: dfrA.
- Folate <=> Dihydrofolate. Dihydrofolate + NAD+ <=> Folate + NADH + H+ (R02235, EC 1.5.1.3). Catalysed by dihydrofolate reductase: dfrA.
- Folate <=> Dihydrofolate. Dihydrofolate + NADP+ <=> Folate + NADPH + H+ (R02236, EC 1.5.1.3). Catalysed by dihydrofolate reductase: dfrA.

Other genes on the map:
- lpd (OTERR_14520): dihydrolipoamide dehydrogenase [K00382; EC 1.8.1.4]
- lpd (OTERR_25680): dihydrolipoamide dehydrogenase [K00382; EC 1.8.1.4]
- gcvH (OTERR_10110): glycine cleavage system H protein [K02437]
- gcvH (OTERR_12410): glycine cleavage system H protein [K02437]

Modules complete in this genome:
- Tetrahydrofolate biosynthesis, GTP => THF (M00126)
